CDP-diacylglycerol biosynthesis in Oceanisphaera arctica

Class: Phospholipid metabolism. Proteins placed by automatic annotation (unreviewed entries).

Sub-pathway: CDP-diacylglycerol from sn-glycerol 3-phosphate
Step 2 of 3: 1-acylglycerol-3-phosphate O-acyltransferase (EC 2.3.1.51). Genes: UN63_06170 (A0A2P5TNG7)
  a 1-acyl-sn-glycero-3-phosphate + an acyl-CoA = a 1,2-diacyl-sn-glycero-3-phosphate + CoA [RHEA:19709]
Step 3 of 3: phosphatidate cytidylyltransferase (EC 2.7.7.41). Genes: UN63_16410 (A0A2P5THX8)
  a 1,2-diacyl-sn-glycero-3-phosphate + CTP + H(+) = a CDP-1,2-diacyl-sn-glycerol + diphosphate [RHEA:16229]
